Cell wall organisation > cutin and suberin > cuticular lipid formation > monoacylglyceryl ester monomer biosynthesis > suberin sn-glycerol-3-phosphate acyltransferase
Pisum sativum, MapMan bin assignment (PLAZA 5.0)

Identifier: 21.9.1.5.2
Parent bin: Cell wall organisation > cutin and suberin > cuticular lipid formation > monoacylglyceryl ester monomer biosynthesis

Genes assigned to this bin (1):
- Psat2g040120
